Fatty Acid Metabolism in Halomonas salina B6
Subsystem of EMBL GEMs Halomonas salina B6, a genome-scale metabolic model of Halomonas salina B6. It holds 5 reactions.
The model file names no subsystems; reactions are grouped by the subsystem or pathway that their identifiers have in BiGG, VMH, KEGG or MetaCyc, so a group may be only a fragment of its pathway.

reaction | equation | compartment | EC | gene rule | PMID
DESAT16: Palmitoyl CoA desaturase  n C160CoA   n C161CoA | H+ + NADPH + O2 + Palmitoyl-CoA (n-C16:0CoA) → 2 H2O + Hexadecenoyl-CoA (n-C16:1CoA) + NADP+ | cytosol | 1.14.19.1 | - | -
FAO2: Fatty acid oxidation (n-C16:0) | ATP + 8 CoA + 7 FAD + 7 H2O + Hexadecanoate (n-C16:0) + 7 NAD+ → 8 Acetyl-CoA + AMP + 7 FADH2 + 7 H+ + 7 NADH + Diphosphate | cytosol | - | - | -
FAO3: Fatty acid oxidation (octadecanoate) | ATP + 9 CoA + 8 FAD + 8 H2O + 8 NAD+ + Octadecanoate (n-C18:0) → 9 Acetyl-CoA + AMP + 8 FADH2 + 8 H+ + 8 NADH + Diphosphate | cytosol | - | - | -
FAS120: Fatty acid synthase  n C120 | Decanoate (n-C10:0) + 3 H+ + Malonyl-CoA + 2 NADPH → CO2 + CoA + Dodecanoate (n-C12:0) + H2O + 2 NADP+ | cytosol | 2.3.1.85 | - | -
PLCD | H2O + Phosphatidyl 1D myo inositol → 1,2-Diacyl-sn-glycerol (dihexadecanoyl, n-C16:0) + H+ + 1D-myo-Inositol 1-phosphate | cytosol | - | - | -